L-isoleucine biosynthesis in Aquirufa nivalisilvae

Class: Amino-acid biosynthesis. Proteins placed by automatic annotation (unreviewed entries).

Sub-pathway: L-isoleucine from 2-oxobutanoate
Step 1 of 4: acetolactate synthase (EC 2.2.1.6). Genes: ilvH (HME7025_02067, A0A2S2DX30), ilvB (HME7025_02068, A0A2S2DYR5)
  2 pyruvate + H(+) = (2S)-2-acetolactate + CO2 [RHEA:25249]
Step 3 of 4: dihydroxy-acid dehydratase (EC 4.2.1.9). Genes: ilvD (HME7025_02069, A0A2S2DWZ2)
  (2R)-2,3-dihydroxy-3-methylbutanoate = 3-methyl-2-oxobutanoate + H2O [RHEA:24809]
  (2R,3R)-2,3-dihydroxy-3-methylpentanoate = (S)-3-methyl-2-oxopentanoate + H2O [RHEA:27694]
Step 4 of 4: branched-chain-amino-acid transaminase (EC 2.6.1.42). Genes: HME7025_00987 (A0A2S2DTW2)
  L-isoleucine + 2-oxoglutarate = (S)-3-methyl-2-oxopentanoate + L-glutamate [RHEA:24801]
  L-valine + 2-oxoglutarate = 3-methyl-2-oxobutanoate + L-glutamate [RHEA:24813]
  L-leucine + 2-oxoglutarate = 4-methyl-2-oxopentanoate + L-glutamate [RHEA:18321]

Not placed at a step:
Other members. Genes: ilvC (HME7025_02066, A0A2S2DX01)
